Dimethylallyl diphosphate biosynthesis in Moraxella pluranimalium

Class: Isoprenoid biosynthesis. Proteins placed by automatic annotation (unreviewed entries).

Sub-pathway: dimethylallyl diphosphate from (2E)-4-hydroxy-3-methylbutenyl diphosphate
Step 1 of 1: 4-hydroxy-3-methylbut-2-enyl diphosphate reductase (EC 1.17.7.4). Genes: ispH (B0680_01380, A0A1T0CT54)
  dimethylallyl diphosphate + 2 oxidized [2Fe-2S]-[ferredoxin] + H2O = (2E)-4-hydroxy-3-methylbut-2-enyl diphosphate + 2 reduced [2Fe-2S]-[ferredoxin] + 2 H(+) [RHEA:24825]
  isopentenyl diphosphate + 2 oxidized [2Fe-2S]-[ferredoxin] + H2O = (2E)-4-hydroxy-3-methylbut-2-enyl diphosphate + 2 reduced [2Fe-2S]-[ferredoxin] + 2 H(+) [RHEA:24488]
